# Purine metabolism - Achromobacter denitrificans
KEGG pathway adt00230
Organism: Achromobacter denitrificans (Prokaryotes > Bacteria > Betaproteobacteria > Achromobacter)
The steps and any description are KEGG's general ones. This genome's genes are matched to them by orthology.
Class: Metabolism > Nucleotide metabolism

De novo purine biosynthesis, PRPP + glutamine => IMP (module M00048, complete in this genome):
Step 1: 5-Phospho-alpha-D-ribose 1-diphosphate + L-Glutamine => 5-Phosphoribosylamine. 5-Phosphoribosylamine + Diphosphate + L-Glutamate <=> L-Glutamine + 5-Phospho-alpha-D-ribose 1-diphosphate + H2O (R01072, EC 2.4.2.14). Catalysed by amidophosphoribosyltransferase: APT56_12205.
Step 2: 5-Phosphoribosylamine => 5'-Phosphoribosylglycinamide. ATP + 5-Phosphoribosylamine + Glycine <=> ADP + Orthophosphate + 5'-Phosphoribosylglycinamide (R04144, EC 6.3.4.13). Catalysed by phosphoribosylamine---glycine ligase: APT56_09215.
Step 3: 5'-Phosphoribosylglycinamide => 5'-Phosphoribosyl-N-formylglycinamide. 10-Formyltetrahydrofolate + 5'-Phosphoribosylglycinamide <=> Tetrahydrofolate + 5'-Phosphoribosyl-N-formylglycinamide (R04325, EC 2.1.2.2). Catalysed by phosphoribosylglycinamide formyltransferase 1: APT56_17980. Alternatively: Formate + ATP + 5'-Phosphoribosylglycinamide <=> ADP + Orthophosphate + 5'-Phosphoribosyl-N-formylglycinamide (R06974, EC 6.3.1.21). Catalysed by phosphoribosylglycinamide formyltransferase 2: APT56_26630.
Step 4: 5'-Phosphoribosyl-N-formylglycinamide => 2-(Formamido)-N1-(5'-phosphoribosyl)acetamidine. ATP + 5'-Phosphoribosyl-N-formylglycinamide + L-Glutamine + H2O <=> ADP + Orthophosphate + 2-(Formamido)-N1-(5'-phosphoribosyl)acetamidine + L-Glutamate (R04463, EC 6.3.5.3). Catalysed by phosphoribosylformylglycinamidine synthase: APT56_17285.
Step 5: 2-(Formamido)-N1-(5'-phosphoribosyl)acetamidine => Aminoimidazole ribotide. ATP + 2-(Formamido)-N1-(5'-phosphoribosyl)acetamidine <=> ADP + Orthophosphate + Aminoimidazole ribotide (R04208, EC 6.3.3.1). Catalysed by phosphoribosylformylglycinamidine cyclo-ligase: APT56_04840.
Step 6: Aminoimidazole ribotide => 5-Carboxyamino-1-(5-phospho-D-ribosyl)imidazole. ATP + Aminoimidazole ribotide + HCO3- <=> ADP + Orthophosphate + 5-Carboxyamino-1-(5-phospho-D-ribosyl)imidazole (R07404, EC 6.3.4.18). Catalysed by 5-(carboxyamino)imidazole ribonucleotide synthase: APT56_22295.
Step 7: 5-Carboxyamino-1-(5-phospho-D-ribosyl)imidazole <=> 1-(5-Phospho-D-ribosyl)-5-amino-4-imidazolecarboxylate (R07405, EC 5.4.99.18). Catalysed by 5-(carboxyamino)imidazole ribonucleotide mutase: APT56_22300.
Step 8: 1-(5-Phospho-D-ribosyl)-5-amino-4-imidazolecarboxylate <=> 1-(5'-Phosphoribosyl)-5-amino-4-(N-succinocarboxamide)-imidazole. ATP + 1-(5-Phospho-D-ribosyl)-5-amino-4-imidazolecarboxylate + L-Aspartate <=> ADP + Orthophosphate + 1-(5'-Phosphoribosyl)-5-amino-4-(N-succinocarboxamide)-imidazole (R04591, EC 6.3.2.6). Catalysed by phosphoribosylaminoimidazole-succinocarboxamide synthase: APT56_22310.
Step 9: 1-(5'-Phosphoribosyl)-5-amino-4-(N-succinocarboxamide)-imidazole <=> 1-(5'-Phosphoribosyl)-5-amino-4-imidazolecarboxamide. 1-(5'-Phosphoribosyl)-5-amino-4-(N-succinocarboxamide)-imidazole <=> Fumarate + 1-(5'-Phosphoribosyl)-5-amino-4-imidazolecarboxamide (R04559, EC 4.3.2.2). Catalysed by adenylosuccinate lyase: APT56_08495.
Step 10: 1-(5'-Phosphoribosyl)-5-amino-4-imidazolecarboxamide => 1-(5'-Phosphoribosyl)-5-formamido-4-imidazolecarboxamide. 10-Formyltetrahydrofolate + 1-(5'-Phosphoribosyl)-5-amino-4-imidazolecarboxamide <=> Tetrahydrofolate + 1-(5'-Phosphoribosyl)-5-formamido-4-imidazolecarboxamide (R04560, EC 2.1.2.3). Catalysed by phosphoribosylaminoimidazolecarboxamide formyltransferase / IMP cyclohydrolase: purH (APT56_05300).
Step 11: 1-(5'-Phosphoribosyl)-5-formamido-4-imidazolecarboxamide <=> IMP. IMP + H2O <=> 1-(5'-Phosphoribosyl)-5-formamido-4-imidazolecarboxamide (R01127, EC 3.5.4.10). Catalysed by phosphoribosylaminoimidazolecarboxamide formyltransferase / IMP cyclohydrolase: purH.

Guanine ribonucleotide biosynthesis, IMP => GDP,GTP (module M00050, complete in this genome):
Step 1: IMP => Xanthosine 5'-phosphate. IMP + NAD+ + H2O <=> Xanthosine 5'-phosphate + NADH + H+ (R01130, EC 1.1.1.205). Catalysed by IMP dehydrogenase: APT56_16720.
Step 2: Xanthosine 5'-phosphate => GMP. ATP + Xanthosine 5'-phosphate + Ammonia <=> AMP + Diphosphate + GMP (R01230, EC 6.3.5.2). Catalysed by GMP synthase (glutamine-hydrolysing): APT56_12365, APT56_13555, guaA (APT56_16715). Alternatively: ATP + Xanthosine 5'-phosphate + L-Glutamine + H2O <=> AMP + Diphosphate + GMP + L-Glutamate (R01231, EC 6.3.5.2). Catalysed by GMP synthase (glutamine-hydrolysing): APT56_12365, APT56_13555, guaA.
Step 3: GMP <=> GDP. ATP + GMP <=> ADP + GDP (R00332, EC 2.7.4.8). Catalysed by guanylate kinase: APT56_14920.
Step 4: GDP <=> GTP. ATP + GDP <=> ADP + GTP (R00330, EC 2.7.4.6). Catalysed by nucleoside-diphosphate kinase: APT56_09500.

Adenine ribonucleotide biosynthesis, IMP => ADP,ATP (module M00049, complete in this genome):
Step 1: IMP => N6-(1,2-Dicarboxyethyl)-AMP. GTP + IMP + L-Aspartate <=> GDP + Orthophosphate + N6-(1,2-Dicarboxyethyl)-AMP (R01135, EC 6.3.4.4). Catalysed by adenylosuccinate synthase: APT56_09570.
Step 2: N6-(1,2-Dicarboxyethyl)-AMP => AMP. N6-(1,2-Dicarboxyethyl)-AMP <=> Fumarate + AMP (R01083, EC 4.3.2.2). Catalysed by adenylosuccinate lyase: APT56_08495.
Step 3: AMP <=> ADP. ATP + AMP <=> 2 ADP (R00127, EC 2.7.4.3). Catalysed by adenylate kinase: APT56_18275.
Step 4: ADP <=> ATP. ATP + NDP <=> ADP + Nucleoside triphosphate (R00331, EC 2.7.4.6). Catalysed by nucleoside-diphosphate kinase: APT56_09500.

Deoxyribonucleotide biosynthesis, ADP/GDP/CDP/UDP => dATP/dGTP/dCTP/dUTP (module M00053, complete in this genome):
Step 1: ADP => dADP. dADP + Thioredoxin disulfide + H2O <=> Thioredoxin + ADP (R02017, EC 1.17.4.1). Catalysed by ribonucleoside-diphosphate reductase alpha chain: APT56_03365, APT56_13850; ribonucleoside-diphosphate reductase beta chain: APT56_03360.
Step 2: dADP <=> dATP. ATP + dADP <=> ADP + dATP (R01137, EC 2.7.4.6). Catalysed by nucleoside-diphosphate kinase: APT56_09500.
Step 3: New starting compound: GDP => dGDP. dGDP + Thioredoxin disulfide + H2O <=> GDP + Thioredoxin (R02019, EC 1.17.4.1). Catalysed by ribonucleoside-diphosphate reductase alpha chain: APT56_03365, APT56_13850; ribonucleoside-diphosphate reductase beta chain: APT56_03360.
Step 4: dGDP <=> dGTP. ATP + dGDP <=> ADP + dGTP (R01857, EC 2.7.4.6). Catalysed by nucleoside-diphosphate kinase: APT56_09500.
Step 5: New starting compound: CDP => dCDP. dCDP + Thioredoxin disulfide + H2O <=> Thioredoxin + CDP (R02024, EC 1.17.4.1). Catalysed by ribonucleoside-diphosphate reductase alpha chain: APT56_03365, APT56_13850; ribonucleoside-diphosphate reductase beta chain: APT56_03360.
Step 6: dCDP => dCTP. ATP + dCDP <=> ADP + dCTP (R02326, EC 2.7.4.6). Catalysed by nucleoside-diphosphate kinase: APT56_09500.
Step 7: New starting compound: UDP => dUDP. dUDP + Thioredoxin disulfide + H2O <=> Thioredoxin + UDP (R02018, EC 1.17.4.1). Catalysed by ribonucleoside-diphosphate reductase alpha chain: APT56_03365, APT56_13850; ribonucleoside-diphosphate reductase beta chain: APT56_03360.
Step 8: dUDP => dUTP. ATP + dUDP <=> ADP + dUTP (R02331, EC 2.7.4.6). Catalysed by nucleoside-diphosphate kinase: APT56_09500.

Adenine ribonucleotide degradation, AMP => Urate (module M00958, partly present):
Step 1: AMP => IMP. Reaction R00181. No gene is listed for this step.
Step 2: IMP => Inosine. IMP + H2O <=> Inosine + Orthophosphate (R01126, EC 3.1.3.5). Catalysed by 5'-nucleotidase: APT56_25810; 5'/3'-nucleotidase: APT56_15175; 5'-nucleotidase / UDP-sugar diphosphatase: APT56_01640.
Step 3: From the substrate of step 1: AMP => Adenosine. AMP + H2O <=> Adenosine + Orthophosphate (R00183, EC 3.1.3.5). Catalysed by 5'-nucleotidase: APT56_25810; 5'/3'-nucleotidase: APT56_15175; 5'-nucleotidase / UDP-sugar diphosphatase: APT56_01640.
Step 4: Adenosine => Inosine. Adenosine + H2O <=> Inosine + Ammonia (R01560, EC 3.5.4.4). Catalysed by purine-nucleoside/S-methyl-5'-thioadenosine phosphorylase / adenosine deaminase: APT56_07325.
Step 5: Inosine <=> Hypoxanthine. Inosine + Orthophosphate <=> Hypoxanthine + alpha-D-Ribose 1-phosphate (R01863, EC 2.4.2.1). Catalysed by purine-nucleoside/S-methyl-5'-thioadenosine phosphorylase / adenosine deaminase: APT56_07325.
Step 6: Hypoxanthine => Xanthine. Reaction R01768 or R01769. No gene is listed for this step.
Step 7: Xanthine => Urate. Reaction R02103 or R02107. No gene is listed for this step.

Guanine ribonucleotide degradation, GMP => Urate (module M00959, partly present):
Step 1: GMP => Guanosine. GMP + H2O <=> Guanosine + Orthophosphate (R01227, EC 3.1.3.5). Catalysed by 5'-nucleotidase: APT56_25810; 5'/3'-nucleotidase: APT56_15175; 5'-nucleotidase / UDP-sugar diphosphatase: APT56_01640.
Step 2: Guanosine <=> Guanine. Guanosine + Orthophosphate <=> Guanine + alpha-D-Ribose 1-phosphate (R02147, EC 2.4.2.1). Catalysed by purine-nucleoside/S-methyl-5'-thioadenosine phosphorylase / adenosine deaminase: APT56_07325.
Step 3: Guanine => Xanthine. Reaction R01676. No gene is listed for this step.
Step 4: Xanthine => Urate. Reaction R02103 or R02107. No gene is listed for this step.

Further reactions:
- Urate => 5-Hydroxyisourate. Urate + NADH + H+ + Oxygen <=> 5-Hydroxyisourate + NAD+ + H2O (R09514, EC 1.14.13.113). Catalysed by FAD-dependent urate hydroxylase: APT56_16820.
- (S)-Allantoin <=> Allantoate. (S)-Allantoin + H2O <=> Allantoate (R02425, EC 3.5.2.5). Catalysed by allantoinase: APT56_25070; allantoinase: APT56_07225.
- D-Ribose 5-phosphate => 5-Phospho-alpha-D-ribose 1-diphosphate. ATP + D-Ribose 5-phosphate <=> AMP + 5-Phospho-alpha-D-ribose 1-diphosphate (R01049, EC 2.7.6.1). Catalysed by ribose-phosphate pyrophosphokinase: APT56_15660, APT56_24495.
- 1-(5'-Phosphoribosyl)-5-amino-4-imidazolecarboxamide <=> 5-Amino-4-imidazolecarboxyamide. 1-(5'-Phosphoribosyl)-5-amino-4-imidazolecarboxamide + Diphosphate <=> 5-Amino-4-imidazolecarboxyamide + 5-Phospho-alpha-D-ribose 1-diphosphate (R04378, EC 2.4.2.7). Catalysed by adenine phosphoribosyltransferase: APT56_26595.
- AMP => Adenine. AMP + H2O <=> Adenine + D-Ribose 5-phosphate (R00182, EC 3.2.2.4). Catalysed by AMP nucleosidase: APT56_14880.
- Adenine => Hypoxanthine. Adenine + H2O <=> Hypoxanthine + Ammonia (R01244, EC 3.5.4.2). Catalysed by adenine deaminase: APT56_18770.
- dAMP <=> dADP. ATP + dAMP <=> ADP + dADP (R01547, EC 2.7.4.3). Catalysed by adenylate kinase: APT56_18275.
- dAMP <=> Deoxyadenosine. dAMP + H2O <=> Deoxyadenosine + Orthophosphate (R02088, EC 3.1.3.5). Catalysed by 5'-nucleotidase: APT56_25810; 5'/3'-nucleotidase: APT56_15175; 5'-nucleotidase / UDP-sugar diphosphatase: APT56_01640.
- AMP <=> Adenine. AMP + Diphosphate <=> Adenine + 5-Phospho-alpha-D-ribose 1-diphosphate (R00190, EC 2.4.2.7). Catalysed by adenine phosphoribosyltransferase: APT56_26595.
- Adenosine <=> AMP. ATP + Adenosine <=> ADP + AMP (R00185, EC 2.7.1.20). Catalysed by adenosine kinase: APT56_03315.
- Adenosine <=> Adenine. Adenosine + Orthophosphate <=> Adenine + alpha-D-Ribose 1-phosphate (R01561, EC 2.4.2.1). Catalysed by purine-nucleoside/S-methyl-5'-thioadenosine phosphorylase / adenosine deaminase: APT56_07325.
- Xanthosine 5'-phosphate => Xanthosine. Xanthosine 5'-phosphate + H2O <=> Xanthosine + Orthophosphate (R02719, EC 3.1.3.5). Catalysed by 5'-nucleotidase: APT56_25810; 5'/3'-nucleotidase: APT56_15175; 5'-nucleotidase / UDP-sugar diphosphatase: APT56_01640.
- (S)-Ureidoglycolate <=> Urea + Glyoxylate. (S)-Ureidoglycolate <=> Glyoxylate + Urea (R00776, EC 4.3.2.3). Catalysed by ureidoglycolate lyase: APT56_25620.
- P1,P4-Bis(5'-adenosyl)tetraphosphate => ADP. P1,P4-Bis(5'-adenosyl)tetraphosphate + H2O <=> 2 ADP (R00125, EC 3.6.1.41). Catalysed by bis(5'-nucleosyl)-tetraphosphatase (symmetrical): APT56_03220.
- 3',5'-Cyclic AMP => AMP. 3',5'-Cyclic AMP + H2O <=> AMP (R00191, EC 3.1.4.53). Catalysed by 3',5'-cyclic-AMP phosphodiesterase: APT56_00940, APT56_01380.
- ATP => dATP. ATP + Formate <=> dATP + CO2 + H2O (R11634, EC 1.1.98.6). Catalysed by ribonucleoside-triphosphate reductase (formate): APT56_12835.
- dGTP => dGMP. dGTP + H2O <=> dGMP + Diphosphate (R01855, EC 3.6.1.-). Catalysed by XTP/dITP diphosphohydrolase: APT56_14830.
- dGMP <=> Deoxyguanosine. dGMP + H2O <=> Deoxyguanosine + Orthophosphate (R01968, EC 3.1.3.5). Catalysed by 5'-nucleotidase: APT56_25810; 5'/3'-nucleotidase: APT56_15175; 5'-nucleotidase / UDP-sugar diphosphatase: APT56_01640.
- dGMP <=> dGDP. ATP + dGMP <=> ADP + dGDP (R02090, EC 2.7.4.8). Catalysed by guanylate kinase: APT56_14920.
- N6-Succino-2-amino-2'-deoxyadenylate => dZMP. N6-Succino-2-amino-2'-deoxyadenylate <=> dZMP + Fumarate (R12851, EC 4.3.2.2). Catalysed by adenylosuccinate lyase: APT56_08495.
- dZMP => dZDP. dZMP + ATP <=> dZDP + ADP (R12852, EC 2.7.4.8). Catalysed by guanylate kinase: APT56_14920.
- dZDP => dZTP. dZDP + ATP <=> dZTP + ADP (R12853, EC 2.7.4.6). Catalysed by nucleoside-diphosphate kinase: APT56_09500.
- dGTP => Deoxyguanosine. dGTP + H2O <=> Deoxyguanosine + Triphosphate (R01856, EC 3.1.5.1). Catalysed by dGTPase: APT56_27570.
- GTP => Guanosine 3'-diphosphate 5'-triphosphate. ATP + GTP <=> AMP + Guanosine 3'-diphosphate 5'-triphosphate (R00429, EC 2.7.6.5). Catalysed by GTP pyrophosphokinase: APT56_06690; GTP diphosphokinase / guanosine-3',5'-bis(diphosphate) 3'-diphosphatase: APT56_14930.
- Guanosine 3'-diphosphate 5'-triphosphate <=> Guanosine 3',5'-bis(diphosphate). Guanosine 3'-diphosphate 5'-triphosphate + H2O <=> Guanosine 3',5'-bis(diphosphate) + Orthophosphate (R03409, EC 3.6.1.11, 3.6.1.40). Catalysed by exopolyphosphatase / guanosine-5'-triphosphate,3'-diphosphate pyrophosphatase: APT56_21865.
- Guanosine 3',5'-bis(diphosphate) <=> GDP. Guanosine 3',5'-bis(diphosphate) + H2O <=> GDP + Diphosphate (R00336, EC 3.1.7.2). Catalysed by GTP diphosphokinase / guanosine-3',5'-bis(diphosphate) 3'-diphosphatase: APT56_14930.
- GTP => dGTP. GTP + Formate <=> dGTP + CO2 + H2O (R11633, EC 1.1.98.6). Catalysed by ribonucleoside-triphosphate reductase (formate): APT56_12835.
- IDP <=> ITP. ATP + IDP <=> ADP + ITP (R00722, EC 2.7.4.6). Catalysed by nucleoside-diphosphate kinase: APT56_09500.
- ITP => IMP. ITP + H2O <=> IMP + Diphosphate (R00720, EC 3.6.1.66). Catalysed by XTP/dITP diphosphohydrolase: APT56_14830.
- ADP-ribose => D-Ribose 5-phosphate. ADP-ribose + H2O <=> AMP + D-Ribose 5-phosphate (R01054, EC 3.6.1.13, 3.6.1.-). Catalysed by ADP-ribose diphosphatase: APT56_18525.
- alpha-D-Ribose 1-phosphate <=> D-Ribose 5-phosphate (R01057, EC 5.4.2.2). Catalysed by phosphomannomutase / phosphoglucomutase: APT56_19905, APT56_24625.
- XTP => Xanthosine 5'-phosphate. XTP + H2O <=> Xanthosine 5'-phosphate + Diphosphate (R02720, EC 3.6.1.66). Catalysed by XTP/dITP diphosphohydrolase: APT56_14830.
- dIDP <=> dITP. ATP + dIDP <=> ADP + dITP (R03530, EC 2.7.4.6). Catalysed by nucleoside-diphosphate kinase: APT56_09500.
- dITP => 2'-Deoxyinosine 5'-phosphate. dITP + H2O <=> 2'-Deoxyinosine 5'-phosphate + Diphosphate (R03531, EC 3.6.1.66). Catalysed by XTP/dITP diphosphohydrolase: APT56_14830.
- 3'-AMP => Adenosine. 3'-AMP + H2O <=> Adenosine + Orthophosphate (R01562, EC 3.1.3.6). Catalysed by 5'/3'-nucleotidase: APT56_15175.
- Guanosine 3'-phosphate => Guanosine. Guanosine 3'-phosphate + H2O <=> Guanosine + Orthophosphate (R02148, EC 3.1.3.6). Catalysed by 5'/3'-nucleotidase: APT56_15175.
- Sulfate => Adenylyl sulfate. ATP + Sulfate <=> Diphosphate + Adenylyl sulfate (R00529, EC 2.7.7.4). Catalysed by sulfate adenylyltransferase subunit 1: APT56_07700; sulfate adenylyltransferase subunit 2: APT56_07695.

Modules complete in this genome:
- De novo purine biosynthesis, PRPP + glutamine => IMP (M00048)
- Adenine ribonucleotide biosynthesis, IMP => ADP,ATP (M00049)
- Guanine ribonucleotide biosynthesis, IMP => GDP,GTP (M00050)
- Deoxyribonucleotide biosynthesis, ADP/GDP/CDP/UDP => dATP/dGTP/dCTP/dUTP (M00053)
- PRPP biosynthesis, ribose-5P => PRPP (M00005)
